Lipids in Nafulsella turpanensis ZLM 10
Subsystem of EMBL GEMs Nafulsella turpanensis ZLM 10, a genome-scale metabolic model of Nafulsella turpanensis ZLM 10. It holds 7 reactions and 7 genes.
The model file names no subsystems; reactions are grouped by the subsystem or pathway that their identifiers have in BiGG, VMH, KEGG or MetaCyc, so a group may be only a fragment of its pathway.

- Acetyl-CoA + Decanoyl CoA <=> 3-Oxododecanoyl-CoA + CoA in the cytosol. Acetyl CoA C acyltransferase  decanoyl CoA (EC 2.3.1.16), encoded by WP_017731033.1.
- Acetyl-CoA + Dodecanoyl CoA n C120CoA <=> 3-Oxotetradecanoyl-CoA + CoA in the cytosol. Acetyl CoA C acyltransferase  dodecanoyl CoA, encoded by WP_017731033.1.
- O2 + 2 2-Methylbutanoyl-CoA => 2 H2O + 2 Trans-2-Methylbut-2-enoyl-CoA in the cytosol. Acyl CoA dehydrogenase  2 methylbutnoyl CoA (EC 1.3.99.2), encoded by WP_017731035.1 or WP_026135443.1.
- NAD+ + Decanoyl CoA <=> Trans-Dec-2-enoyl-CoA + H+ + NADH in the cytosol. Acyl CoA dehydrogenase  decanoyl CoA (EC 1.1.1, 1.3.99.3), encoded by WP_017733272.1.
- NAD+ + Dodecanoyl CoA n C120CoA <=> H+ + NADH + Trans Dodec 2 enoyl CoA in the cytosol. Acyl CoA dehydrogenase  dodecanoyl CoA, encoded by WP_017733272.1.
- NAD+ + 3-Hydroxy-2-methylpropanoate => H+ + NADH + S Methylmalonate semialdehyde in the cytosol. 3 hydroxyacyl CoA dehydrogenase, encoded by WP_017731031.1.
- Acetyl-CoA + 17 H+ + 6 Malonyl-CoA + 12 NADPH => 6 CO2 + 7 CoA + 5 H2O + 12 NADP+ + Tetradecanoate (n-C14:0) in the cytosol. B-ketoacyl synthetase (n-C14:0) (EC 2.3.1.41), encoded by WP_017732969.1 and WP_017733921.1.

Genes: WP_017731033.1, WP_017731035.1, WP_026135443.1, WP_017733272.1, WP_017731031.1, WP_017732969.1, WP_017733921.1